Organism: Saccharomonospora viridis DSM 43017. Proteins placed by automatic annotation (unreviewed entries).

Sub-pathway: XMP from IMP
Step 1 of 1: IMP dehydrogenase (EC 1.1.1.205). Genes: guaB (Svir_04740, C7MU21)
  IMP + NAD(+) + H2O = XMP + NADH + H(+) [RHEA:11708]

Pathway: XMP biosynthesis via de novo pathway (purine metabolism) in Saccharomonospora viridis DSM 43017.
